EMBL GEMs Shewanella pealeana ATCC 700345: Transport, Outer Membrane Porin (part 1 of 2)
Organism: Shewanella pealeana ATCC 700345
195 reactions and 7 genes.
The model file names no subsystems; reactions are grouped by the subsystem or pathway that their identifiers have in BiGG, VMH, KEGG or MetaCyc, so a group may be only a fragment of its pathway.

1. 23cAMP transport via diffusion (extracellular to periplasm) (23CAMPtex)
   2',3'-Cyclic AMP [extracellular space] <-> 2',3'-Cyclic AMP [periplasm]
   Genes: WP_012155328.1 or WP_012156579.1

2. 23cCMP transport via diffusion (extracellular to periplasm) (23CCMPtex)
   2',3'-Cyclic CMP [extracellular space] <-> 2',3'-Cyclic CMP [periplasm]
   Genes: WP_012155328.1 or WP_012156579.1

3. 23cGMP transport via diffusion (extracellular to periplasm) (23CGMPtex)
   2',3'-Cyclic GMP [extracellular space] <-> 2',3'-Cyclic GMP [periplasm]
   Genes: WP_012155328.1 or WP_012156579.1

4. 23cUMP transport via diffusion (extracellular to periplasm) (23CUMPtex)
   2',3'-Cyclic UMP [extracellular space] <-> 2',3'-Cyclic UMP [periplasm]
   Genes: WP_012155328.1 or WP_012156579.1

5. 2,3-diaminopropionate transport via diffusion (23DAPPAtex)
   2,3-diaminopropionate [extracellular space] <-> 2,3-diaminopropionate [periplasm]
   Genes: WP_012155328.1 or WP_012156579.1

6. D Glycerate 2 phosphate transport via diffusion extracellular to periplasm (2PGtex)
   D-Glycerate 2-phosphate [extracellular space] <-> D-Glycerate 2-phosphate [periplasm]
   Genes: WP_012154692.1 or WP_012155328.1 or WP_012156579.1

7. 3AMP transport via diffusion (extracellular to periplasm) (3AMPtex)
   3'-AMP [extracellular space] <-> 3'-AMP [periplasm]
   Genes: WP_012155328.1 or WP_012156579.1

8. 3CMP transport via diffusion (extracellular to periplasm) (3CMPtex)
   3'-cmp [extracellular space] <-> 3'-cmp [periplasm]
   Genes: WP_012155328.1 or WP_012156579.1

9. 3GMP transport via diffusion (extracellular to periplasm) (3GMPtex)
   3'-GMP [extracellular space] <-> 3'-GMP [periplasm]
   Genes: WP_012155328.1 or WP_012156579.1

10. LalaDgluMdap (tripeptide) transport via diffusion (extracellular to periplasm) (3PEPTtex)
   L-alanine-D-glutamate-meso-2,6-diaminoheptanedioate [extracellular space] <-> L-alanine-D-glutamate-meso-2,6-diaminoheptanedioate [periplasm]
   Genes: WP_012155328.1 or WP_012156579.1

11. 3 Phospho D glycerate transport via diffusion extracellular to periplasm (3PGtex)
   3-Phospho-D-glycerate [extracellular space] <-> 3-Phospho-D-glycerate [periplasm]
   Genes: WP_012154692.1 or WP_012155328.1 or WP_012156579.1

12. 3UMP transport via diffusion (extracellular to periplasm) (3UMPtex)
   3'-UMP [extracellular space] <-> 3'-UMP [periplasm]
   Genes: WP_012155328.1 or WP_012156579.1

13. 4-hydroxyphenylacetaldehyde transport via diffusion (extracellular to periplasm) (4HOXPACDtex)
   4-Hydroxyphenylacetaldehyde [extracellular space] <-> 4-Hydroxyphenylacetaldehyde [periplasm]
   Genes: WP_012155328.1 or WP_012156579.1

14. LalaDgluMdapDala (pentapeptide) transport via diffusion (extracellular to periplasm) (4PEPTtex)
   L-alanine-D-glutamate-meso-2,6-diaminoheptanedioate-D-alanine [extracellular space] <-> L-alanine-D-glutamate-meso-2,6-diaminoheptanedioate-D-alanine [periplasm]
   Genes: WP_012155328.1 or WP_012156579.1

15. 5-Methylthio-D-ribose transport via proton diffusion (extracellular to periplasm) (5MTRtex)
   5-Methylthio-D-ribose [extracellular space] <-> 5-Methylthio-D-ribose [periplasm]
   Genes: WP_012155328.1 or WP_012156579.1

16. 4-aminobutyrate transport via diffusion (extracellular to periplasm) (ABUTtex)
   4-Aminobutanoate [extracellular space] <-> 4-Aminobutanoate [periplasm]
   Genes: WP_012155328.1 or WP_012156579.1

17. Acetaldehyde transport via diffusion (extracellular to periplasm) (ACALDtex)
   Acetaldehyde [extracellular space] <-> Acetaldehyde [periplasm]
   Genes: WP_012155328.1 or WP_012156579.1

18. N-acetyl-D-galactosamine 1-phosphate transport via diffusion (extracellular to periplasm) (ACGAL1Ptex)
   N-Acetyl-D-galactosamine 1-phosphate [extracellular space] <-> N-Acetyl-D-galactosamine 1-phosphate [periplasm]
   Genes: WP_012155328.1 or WP_012156579.1

19. N-acetyl-D-glucosamine 1-phosphate transport via diffusion (extracellular to periplasm) (ACGAM1Ptex)
   N-Acetyl-D-glucosamine 1-phosphate [extracellular space] <-> N-Acetyl-D-glucosamine 1-phosphate [periplasm]
   Genes: WP_012155328.1 or WP_012156579.1

20. Cisaconitat transport via diffusion extracellular to periplasm (ACONCtex)
   Cis-Aconitate [extracellular space] <-> Cis-Aconitate [periplasm]
   Genes: WP_012154692.1 or WP_012155328.1 or WP_012156579.1

21. O-Acetyl-L-serine transport via diffusion (extracellular to periplasm) (ACSERtex)
   O-Acetyl-L-serine [extracellular space] <-> O-Acetyl-L-serine [periplasm]
   Genes: WP_012155328.1 or WP_012156579.1

22. Acetate transport via diffusion (extracellular to periplasm) (ACtex)
   Acetate [extracellular space] <-> Acetate [periplasm]
   Genes: WP_012153361.1 or WP_012155328.1 or WP_012156579.1 or WP_012156819.1

23. Adenine transport via diffusion (extracellular to periplasm) (ADEtex)
   Adenine [extracellular space] <-> Adenine [periplasm]
   Genes: WP_012155328.1 or WP_012156579.1

24. Agmatine transport via diffusion (extracellular to periplasm) (AGMtex)
   Agmatine [extracellular space] <-> Agmatine [periplasm]
   Genes: WP_012155328.1 or WP_012156579.1

25. D-alanyl-D-alanine (DalaDala) transport via diffusion (extracellular to periplasm) (ALAALAtex)
   D-Alanyl-D-alanine [extracellular space] <-> D-Alanyl-D-alanine [periplasm]
   Genes: WP_012155328.1 or WP_012156579.1

26. L-alanine transport via diffusion (extracellular to periplasm) (ALAtex)
   L-Alanine [extracellular space] <-> L-Alanine [periplasm]
   Genes: WP_012155328.1 or WP_012156579.1

27. Allantoin transport via diffusion (extracellular to periplasm) (ALLTNtex)
   Allantoin [extracellular space] <-> Allantoin [periplasm]
   Genes: WP_012155328.1 or WP_012156579.1

28. AMP transport via diffusion (extracellular to periplasm) (AMPtex)
   AMP [extracellular space] <-> AMP [periplasm]
   Genes: WP_012155328.1 or WP_012156579.1

29. GlcNAc-anhMurNAc transport via diffusion (extracellular to periplasm) (ANHGMtex)
   N-Acetyl-D-glucosamine(anhydrous)N-Acetylmuramic acid [extracellular space] <-> N-Acetyl-D-glucosamine(anhydrous)N-Acetylmuramic acid [periplasm]
   Genes: WP_012155328.1 or WP_012156579.1

30. L-arabinose transport via diffusion (extracellular to periplasm) (ARBtex)
   L-Arabinose [extracellular space] <-> L-Arabinose [periplasm]
   Genes: WP_012155328.1 or WP_012156579.1

31. L-arginine transport via diffusion (extracellular to periplasm) (ARGtex)
   L-Arginine [extracellular space] <-> L-Arginine [periplasm]
   Genes: WP_012155328.1 or WP_012156579.1

32. L-asparagine transport via diffusion (extracellular to periplasm) (ASNtex)
   L-Asparagine [extracellular space] <-> L-Asparagine [periplasm]
   Genes: WP_012155328.1 or WP_012156579.1

33. Arsenite transport via diffusion (extracellular to periplasm) (ASO3tex)
   Arsenite [extracellular space] <-> Arsenite [periplasm]
   Genes: WP_012155328.1 or WP_012156579.1

34. L-aspartate transport via diffusion (extracellular to periplasm) (ASPtex)
   L-Aspartate [extracellular space] <-> L-Aspartate [periplasm]
   Genes: WP_012155328.1 or WP_012156579.1

35. Butyrate transport via diffusion (extracellular to periplasm) (BUTtex)
   Butyrate (n-C4:0) [extracellular space] <-> Butyrate (n-C4:0) [periplasm]
   Genes: WP_012153361.1 or WP_012155328.1 or WP_012156579.1 or WP_012156819.1

36. Calcium (Ca+2) transport via diffusion (extracellular to periplasm) (CA2tex), EC 3.6.3.8
   Calcium [extracellular space] <-> Calcium [periplasm]
   Genes: WP_012153361.1 or WP_012155328.1 or WP_012156579.1 or WP_012156819.1

37. Cadmium (Cd+2) transport via diffusion (extracellular to periplasm) (CD2tex)
   Cadmium [extracellular space] <-> Cadmium [periplasm]
   Genes: WP_012153361.1 or WP_012155328.1 or WP_012156579.1 or WP_012156819.1

38. L-Cysteinylglycine transport via diffusion (extracellular to periplasm) (CGLYtex)
   Cys-Gly [extracellular space] <-> Cys-Gly [periplasm]
   Genes: WP_012155328.1 or WP_012156579.1

39. Choline transport via diffusion (extracellular to periplasm) (CHLtex)
   Choline [extracellular space] <-> Choline [periplasm]
   Genes: WP_012155328.1 or WP_012156579.1

40. Chitobiose transport via diffusion (extracellular to periplasm) (CHTBStex)
   N,N'-diacetylchitobiose [extracellular space] <-> N,N'-diacetylchitobiose [periplasm]
   Genes: WP_012155328.1 or WP_012156579.1

41. Cellobiose transport transport via diffusion extracellular to periplasm (CLBtex)
   Cellobiose [extracellular space] <-> Cellobiose [periplasm]
   Genes: WP_012154692.1 or WP_012155328.1 or WP_012156579.1

42. Cellobiose transport via permease (CLBtpp)
   Cellobiose [periplasm] -> Cellobiose [cytosol]

43. Chloride (Cl-1) transport via diffusion (extracellular to periplasm) (CLtex)
   Chloride [extracellular space] <-> Chloride [periplasm]
   Genes: WP_012153361.1 or WP_012155328.1 or WP_012156579.1 or WP_012156819.1

44. CMP transport via diffusion (extracellular to periplasm) (CMPtex)
   CMP [extracellular space] <-> CMP [periplasm]
   Genes: WP_012155328.1 or WP_012156579.1

45. Chloramphenicol transport via diffusion (extracellular to periplasm) (CMtex)
   Chloramphenicol [extracellular space] <-> Chloramphenicol [periplasm]
   Genes: WP_012155328.1 or WP_012156579.1

46. CO2 transport via diffusion (extracellular to periplasm) (CO2tex)
   CO2 [extracellular space] <-> CO2 [periplasm]
   Genes: WP_012153361.1 or WP_012155328.1 or WP_012156579.1 or WP_012156819.1

47. Cobalt (Co+2) transport via diffusion (extracellular to periplasm) (COBALT2tex)
   Co2+ [extracellular space] <-> Co2+ [periplasm]
   Genes: WP_012153361.1 or WP_012155328.1 or WP_012156579.1 or WP_012156819.1

48. L-carnitine transport via diffusion (extracellular to periplasm) (CRNtex)
   L-Carnitine [extracellular space] <-> L-Carnitine [periplasm]
   Genes: WP_012155328.1 or WP_012156579.1

49. Cytosine transport via diffusion (extracellular to periplasm) (CSNtex)
   Cytosine [extracellular space] <-> Cytosine [periplasm]
   Genes: WP_012155328.1 or WP_012156579.1

50. Copper (Cu+2) transport via diffusion (extracellular to periplasm) (CU2tex)
   Cu2+ [extracellular space] <-> Cu2+ [periplasm]
   Genes: WP_012153361.1 or WP_012155328.1 or WP_012156579.1 or WP_012156819.1

51. Cyanide transport via diffusion (extracellular to periplasm) (CYANtex)
   Hydrogen cyanide [extracellular space] <-> Hydrogen cyanide [periplasm]
   Genes: WP_012155328.1 or WP_012156579.1

52. Cyanate transport via diffusion (extracellular to periplasm) (CYNTtex)
   Cyanate [extracellular space] <-> Cyanate [periplasm]
   Genes: WP_012155328.1 or WP_012156579.1

53. D-cysteine transport via diffusion (extracellular to periplasm) (CYSDtex)
   D-Cysteine [extracellular space] <-> D-Cysteine [periplasm]
   Genes: WP_012155328.1 or WP_012156579.1

54. L-cysteine transport via diffusion (extracellular to periplasm) (CYStex)
   L-Cysteine [extracellular space] <-> L-Cysteine [periplasm]
   Genes: WP_012155328.1 or WP_012156579.1

55. Cytidine transport via diffusion (extracellular to periplasm) (CYTDtex)
   Cytidine [extracellular space] <-> Cytidine [periplasm]
   Genes: WP_012155328.1 or WP_012156579.1

56. D-Alanine transport via diffusion (extracellular to periplasm) (DALAtex)
   D-Alanine [extracellular space] <-> D-Alanine [periplasm]
   Genes: WP_012155328.1 or WP_012156579.1

57. DAMP transport via diffusion (extracellular to periplasm) (DAMPtex)
   DAMP [extracellular space] <-> DAMP [periplasm]
   Genes: WP_012155328.1 or WP_012156579.1

58. D-arabinose transport via diffusion (extracellular to periplasm) (DARBtex)
   D Arabinose [extracellular space] <-> D Arabinose [periplasm]
   Genes: WP_012154692.1 or WP_012155328.1 or WP_012156579.1

59. Decanoate transport via diffusion (extracellular to periplasm) (DCAtex)
   Decanoate (n-C10:0) [extracellular space] <-> Decanoate (n-C10:0) [periplasm]
   Genes: WP_012155328.1 or WP_012156579.1

60. DCMP transport via diffusion (extracellular to periplasm) (DCMPtex)
   DCMP [extracellular space] <-> DCMP [periplasm]
   Genes: WP_012155328.1 or WP_012156579.1

61. DGMP transport via diffusion (extracellular to periplasm) (DGMPtex)
   DGMP [extracellular space] <-> DGMP [periplasm]
   Genes: WP_012155328.1 or WP_012156579.1

62. Deoxyguanosine transport via diffusion (extracellular to periplasm) (DGSNtex)
   Deoxyguanosine [extracellular space] <-> Deoxyguanosine [periplasm]
   Genes: WP_012155328.1 or WP_012156579.1

63. Dihydroxyacetone transport via diffusion (extracellular to periplasm) (DHAtex)
   Dihydroxyacetone [extracellular space] <-> Dihydroxyacetone [periplasm]
   Genes: WP_012155328.1 or WP_012156579.1

64. DIMP transport via diffusion (extracellular to periplasm) (DIMPtex)
   DIMP [extracellular space] <-> DIMP [periplasm]
   Genes: WP_012155328.1 or WP_012156579.1

65. Deoxyinosine transport via diffusion (extracellular to periplasm) (DINStex)
   Deoxyinosine [extracellular space] <-> Deoxyinosine [periplasm]
   Genes: WP_012155328.1 or WP_012156579.1

66. Dimethyl sulfoxide transport via diffusion (extracellular to periplasm) (DMSOtex)
   Dimethyl sulfoxide [extracellular space] <-> Dimethyl sulfoxide [periplasm]
   Genes: WP_012155328.1 or WP_012156579.1

67. Dimethyl sulfide transport via diffusion (extracellular to periplasm) (DMStex)
   Dimethyl sulfide [extracellular space] <-> Dimethyl sulfide [periplasm]
   Genes: WP_012155328.1 or WP_012156579.1

68. Doxorubicin transport via diffusion (extracellular to periplasm) (DOXRBCNtex)
   Doxorubicin [extracellular space] <-> Doxorubicin [periplasm]
   Genes: WP_012155328.1 or WP_012156579.1

69. Deoxyribose transport via diffusion extracellular to periplasm (DRIBtex)
   Deoxyribose [extracellular space] <-> Deoxyribose [periplasm]
   Genes: WP_012154692.1 or WP_012155328.1 or WP_012156579.1

70. DTMP transport via diffusion (extracellular to periplasm) (DTMPtex)
   DTMP [extracellular space] <-> DTMP [periplasm]
   Genes: WP_012155328.1 or WP_012156579.1

71. DUMP transport via diffusion (extracellular to periplasm) (DUMPtex)
   DUMP [extracellular space] <-> DUMP [periplasm]
   Genes: WP_012155328.1 or WP_012156579.1

72. Ethanol transport via diffusion (extracellular to periplasm) (ETOHtex)
   Ethanol [extracellular space] <-> Ethanol [periplasm]
   Genes: WP_012153361.1 or WP_012155328.1 or WP_012156579.1 or WP_012156819.1

73. Formaldehyde transport via diffusion (extracellular to periplasm) (FALDtex)
   Formaldehyde [extracellular space] <-> Formaldehyde [periplasm]
   Genes: WP_012155328.1 or WP_012156579.1

74. Iron (II) transport via diffusion (extracellular to periplasm) (FE2tex)
   Fe2+ [extracellular space] <-> Fe2+ [periplasm]
   Genes: WP_012153361.1 or WP_012155328.1 or WP_012156579.1 or WP_012156819.1

75. Iron (III) transport via diffusion (extracellular to periplasm) (FE3tex)
   Fe3+ [extracellular space] <-> Fe3+ [periplasm]
   Genes: WP_012153361.1 or WP_012155328.1 or WP_012156579.1 or WP_012156819.1

76. Formamide transport via diffusion extracellular to periplasm (FOAMtex)
   Formamide [extracellular space] <-> Formamide [periplasm]
   Genes: WP_012154692.1 or WP_012155328.1 or WP_012156579.1

77. Formate transport via diffusion (extracellular to periplasm) (FORtex)
   Formate [extracellular space] <-> Formate [periplasm]
   Genes: WP_012153361.1 or WP_012155328.1 or WP_012156579.1 or WP_012156819.1

78. D-fructose transport via diffusion (extracellular to periplasm) (FRUtex)
   D-Fructose [extracellular space] <-> D-Fructose [periplasm]
   Genes: WP_012155328.1 or WP_012156579.1

79. Fumarate transport via diffusion (extracellular to periplasm) (FUMtex)
   Fumarate [extracellular space] <-> Fumarate [periplasm]
   Genes: WP_012155328.1 or WP_012156579.1

80. Fusidic acid transport via diffusion (extracellular to periplasm) (FUSAtex)
   Fusidic acid [extracellular space] <-> Fusidic acid [periplasm]
   Genes: WP_012155328.1 or WP_012156579.1

81. D-glucose 1-phosphate transport via diffusion (G1Ptex)
   D-Glucose 1-phosphate [extracellular space] <-> D-Glucose 1-phosphate [periplasm]
   Genes: WP_012155328.1 or WP_012156579.1

82. Glycero-3-phosphocholine transport via diffusion (extracellular to periplasm) (G3PCtex)
   Sn-Glycero-3-phosphocholine [extracellular space] <-> Sn-Glycero-3-phosphocholine [periplasm]
   Genes: WP_012155328.1 or WP_012156579.1

83. Glycero-3-phosphoethanolamine transport via diffusion (extracellular to periplasm) (G3PEtex)
   Sn-Glycero-3-phosphoethanolamine [extracellular space] <-> Sn-Glycero-3-phosphoethanolamine [periplasm]
   Genes: WP_012155328.1 or WP_012156579.1

84. Glycerophoglycerol transport via diffusion (extracellular to periplasm) (G3PGtex)
   Glycerophosphoglycerol [extracellular space] <-> Glycerophosphoglycerol [periplasm]
   Genes: WP_012155328.1 or WP_012156579.1

85. Glycero-3-phospho-1-inositol transport via diffusion (extracellular to periplasm) (G3PItex)
   Sn-Glycero-3-phospho-1-inositol [extracellular space] <-> Sn-Glycero-3-phospho-1-inositol [periplasm]
   Genes: WP_012155328.1 or WP_012156579.1

86. Glycerophosphserine transport via diffusion (extracellular to periplasm) (G3PStex)
   Glycerophosphoserine [extracellular space] <-> Glycerophosphoserine [periplasm]
   Genes: WP_012155328.1 or WP_012156579.1

87. D-galactose 1-phosphate transport via diffusion (extracellular to periplasm) (GAL1Ptex)
   Alpha-D-Galactose 1-phosphate [extracellular space] <-> Alpha-D-Galactose 1-phosphate [periplasm]
   Genes: WP_012155328.1 or WP_012156579.1

88. Beta D-galactose transport via diffusion (extracellular to periplasm) (GALBDtex)
   Beta D-Galactose [extracellular space] <-> Beta D-Galactose [periplasm]
   Genes: WP_012155328.1 or WP_012156579.1

89. D-galactarte transport via diffusion (extracellular to periplasm) (GALCTtex)
   D-Galactarate [extracellular space] <-> D-Galactarate [periplasm]
   Genes: WP_012155328.1 or WP_012156579.1

90. D-galactose transport via diffusion (extracellular to periplasm) (GALtex)
   D-Galactose [extracellular space] <-> D-Galactose [periplasm]
   Genes: WP_012155328.1 or WP_012156579.1

91. Gamma-butyrobetaine transport via diffusion (extracellular to periplasm) (GBBTNtex)
   Gamma-butyrobetaine [extracellular space] <-> Gamma-butyrobetaine [periplasm]
   Genes: WP_012155328.1 or WP_012156579.1

92. D-gluconate transport via diffusion (extracellular to periplasm) (GLCNtex)
   D-Gluconate [extracellular space] <-> D-Gluconate [periplasm]
   Genes: WP_012155328.1 or WP_012156579.1

93. D-glucarate transport via diffusion (extracellular to periplasm) (GLCRtex)
   D-Glucarate [extracellular space] <-> D-Glucarate [periplasm]
   Genes: WP_012155328.1 or WP_012156579.1

94. Glucose transport via diffusion (extracellular to periplasm) (GLCtex)
   D-Glucose [extracellular space] <-> D-Glucose [periplasm]
   Genes: WP_012155328.1 or WP_012156579.1

95. D-glucuronate 1-phosphate transport via diffusion (extracellular to periplasm) (GLCUR1Ptex)
   D-Glucuronate 1-phosphate [extracellular space] <-> D-Glucuronate 1-phosphate [periplasm]
   Genes: WP_012155328.1 or WP_012156579.1

96. D-glucuronat transport via diffusion (extracellular to periplasm) (GLCURtex)
   D-Glucuronate [extracellular space] <-> D-Glucuronate [periplasm]
   Genes: WP_012153361.1 or WP_012155328.1 or WP_012156579.1 or WP_012156819.1

97. L-glutamine transport via diffusion (extracellular to periplasm) (GLNtex)
   L-Glutamine [extracellular space] <-> L-Glutamine [periplasm]
   Genes: WP_012155328.1 or WP_012156579.1

98. L-glutamate transport via diffusion (extracellular to periplasm) (GLUtex)
   L-Glutamate [extracellular space] <-> L-Glutamate [periplasm]
   Genes: WP_012155328.1 or WP_012156579.1